L-proline biosynthesis in Thalassiosira oceanica

Class: Amino-acid biosynthesis. Proteins placed by automatic annotation (unreviewed entries).

Sub-pathway: L-glutamate 5-semialdehyde from L-glutamate
Step 2 of 2: glutamate-5-semialdehyde dehydrogenase (EC 1.2.1.41); glutamate 5-kinase (EC 2.7.2.11). Genes: THAOC_04262 (K0T979)
  L-glutamate 5-semialdehyde + phosphate + NADP(+) = L-glutamyl 5-phosphate + NADPH + H(+) [RHEA:19541]
  L-glutamate + ATP = L-glutamyl 5-phosphate + ADP [RHEA:14877]

Sub-pathway: L-proline from L-glutamate 5-semialdehyde
Step 1 of 1: pyrroline-5-carboxylate reductase (EC 1.5.1.2). Genes: THAOC_32036 (K0R6V9)
  L-proline + NAD(+) = (S)-1-pyrroline-5-carboxylate + NADH + 2 H(+) [RHEA:14105]
  L-proline + NADP(+) = (S)-1-pyrroline-5-carboxylate + NADPH + 2 H(+) [RHEA:14109]

Not placed at a step:
Other members. Genes: THAOC_12063 (K0SNL5)
